Pathway: Monoterpenoid biosynthesis - Jatropha curcas (Barbados nut)
KEGG pathway jcu00902
Organism: Jatropha curcas (Barbados nut) (Eukaryotes > Plants > Eudicots > Spurge family)
Projected from a reference pathway through KEGG orthologs, so not all of it need apply to this organism.
Class: Metabolism > Metabolism of terpenoids and polyketides

Monoterpenoids (C10 terpenoids) are a group of terpenoids consisting of two isoprene units. They are derived from geranyl diphosphate (GPP). Most monoterpenoids are volatile oils with highly distinctive aromas and flavors, such as essential oils, turpentine, and oleoresins of coniferous plants. This map shows some examples. The monoterpene ketone l-menthone is specifically converted to l-menthol and d-neomenthol in mature peppermint leaves. The iridoids constitute a family of highly oxygenated monoterpenes, mixtures of which are present in many medicinal plants, such as valerian. They are derived from geraniol or nerol via oxidation of a terminal methyl group. The cyclopentane ring of loganin can itself be cleaved in a further P450-dependent step, leading to secologanin, which provides the carbon skeleton for many powerfully bioactive secondary metabolites of indole alkaloids.

Reactions
- (6E)-8-Hydroxygeraniol => (6E)-8-Oxogeranial. (6E)-8-Hydroxygeraniol + 2 NADP+ <=> (6E)-8-Oxogeranial + 2 NADPH + 2 H+ (R08499, EC 1.1.1.324). Catalysed by 8-hydroxygeraniol dehydrogenase: 105641717, 105641719, 105641679, 105641751.
- (-)-Menthone => (+)-Neomenthol. (+)-Neomenthol + NADP+ <=> (-)-Menthone + NADPH + H+ (R02548, EC 1.1.1.208). Catalysed by (+)-neomenthol dehydrogenase: 105629327, 105643019, 105643020, 105643021.
